Folate biosynthesis - Thermoplasmatales archaeon BRNA1
KEGG pathway tar00790
Organism: Thermoplasmatales archaeon BRNA1 (Prokaryotes > Archaea > Thermoplasmatota > unclassified Thermoplasmatales)
The steps and any description are KEGG's general ones. This genome's genes are matched to them by orthology.
Class: Metabolism > Metabolism of cofactors and vitamins

## Reactions
  7,8-Dihydroneopterin => 6-(Hydroxymethyl)-7,8-dihydropterin. 7,8-Dihydroneopterin <=> Glycolaldehyde + 6-(Hydroxymethyl)-7,8-dihydropterin (R03504, EC 4.1.2.25). Catalysed by dihydroneopterin aldolase: TALC_00685.
  6-(Hydroxymethyl)-7,8-dihydropterin => 6-Hydroxymethyl-7,8-dihydropterin diphosphate. ATP + 6-(Hydroxymethyl)-7,8-dihydropterin <=> AMP + 6-Hydroxymethyl-7,8-dihydropterin diphosphate (R03503, EC 2.7.6.3). Catalysed by 2-amino-4-hydroxy-6-hydroxymethyldihydropteridine diphosphokinase: TALC_00902.
  6-(Hydroxymethyl)-7,8-dihydropterin => Dihydropteroate. 6-(Hydroxymethyl)-7,8-dihydropterin + 4-Aminobenzoate <=> Dihydropteroate + H2O (R03066, EC 2.5.1.15). Catalysed by dihydropteroate synthase: TALC_01390.
  6-Hydroxymethyl-7,8-dihydropterin diphosphate => Dihydropteroate. 6-Hydroxymethyl-7,8-dihydropterin diphosphate + 4-Aminobenzoate <=> Diphosphate + Dihydropteroate (R03067, EC 2.5.1.15). Catalysed by dihydropteroate synthase: TALC_01390.
  Dihydropteroate => Dihydrofolate. ATP + Dihydropteroate + L-Glutamate <=> ADP + Orthophosphate + Dihydrofolate (R02237, EC 6.3.2.12, 6.3.2.17). Catalysed by dihydrofolate synthase / folylpolyglutamate synthase: TALC_01116.
  7,8-Dihydroneopterin 3'-triphosphate => 6-Carboxy-5,6,7,8-tetrahydropterin. 7,8-Dihydroneopterin 3'-triphosphate + H2O <=> 6-Carboxy-5,6,7,8-tetrahydropterin + Acetaldehyde + Triphosphate (R09959, EC 4.1.2.50). Catalysed by 6-pyruvoyltetrahydropterin/6-carboxytetrahydropterin synthase: TALC_00448.
  6-Carboxy-5,6,7,8-tetrahydropterin => 7-Carboxy-7-carbaguanine. 6-Carboxy-5,6,7,8-tetrahydropterin <=> 7-Carboxy-7-carbaguanine + Ammonia (R10002, EC 4.3.99.3). Catalysed by 7-carboxy-7-deazaguanine synthase: TALC_00450.
  7-Carboxy-7-carbaguanine => 7-Cyano-7-carbaguanine. 2 ATP + Ammonia + 7-Carboxy-7-carbaguanine <=> 2 AMP + 2 Diphosphate + 7-Cyano-7-carbaguanine (R09978, EC 6.3.4.20). Catalysed by 7-cyano-7-deazaguanine synthase: TALC_00449.
  7,8-Dihydroneopterin 3'-triphosphate => 6-Pyruvoyltetrahydropterin. 7,8-Dihydroneopterin 3'-triphosphate <=> 6-Pyruvoyltetrahydropterin + Triphosphate (R04286, EC 4.2.3.12). Catalysed by 6-pyruvoyltetrahydropterin/6-carboxytetrahydropterin synthase: TALC_00448.
  GTP => 7,8-Dihydroneopterin 2',3'-cyclic phosphate. GTP + H2O <=> 7,8-Dihydroneopterin 2',3'-cyclic phosphate + Formate + Diphosphate (R10348, EC 3.5.4.39). Catalysed by GTP cyclohydrolase IV: TALC_01341.
  4-(beta-D-Ribofuranosyl)aniline 5'-phosphate + 6-Hydroxymethyl-7,8-dihydropterin diphosphate => N-[(7,8-Dihydropterin-6-yl)methyl]-4-(beta-D-ribofuranosyl)aniline 5'-phosphate. 6-Hydroxymethyl-7,8-dihydropterin diphosphate + 4-(beta-D-Ribofuranosyl)aniline 5'-phosphate <=> N-[(7,8-Dihydropterin-6-yl)methyl]-4-(beta-D-ribofuranosyl)aniline 5'-phosphate + Diphosphate (R10339, EC 2.5.1.105). Catalysed by 7,8-dihydropterin-6-yl-methyl-4-(beta-D-ribofuranosyl)aminobenzene 5'-phosphate synthase: TALC_01567.
  Tetrahydrofolate <=> THF-L-glutamate. ATP + Tetrahydrofolate + L-Glutamate <=> ADP + Orthophosphate + THF-L-glutamate (R00942, EC 6.3.2.17). Catalysed by dihydrofolate synthase / folylpolyglutamate synthase: TALC_01116.
  THF-polyglutamate <=> THF-polyglutamate. ATP + THF-polyglutamate(n) + L-Glutamate <=> ADP + Orthophosphate + THF-polyglutamate(n+1) (R04241, EC 6.3.2.17). Catalysed by dihydrofolate synthase / folylpolyglutamate synthase: TALC_01116.

## Compounds on the reference map, across all species
GTP; Tetrahydrofolate; 5-Phospho-alpha-D-ribose 1-diphosphate; 4-Hydroxybenzoate; Chorismate; Glycolaldehyde; Dihydrobiopterin; Tetrahydrobiopterin; Dihydrofolate; Folate; 4-Aminobenzoate; Sepiapterin; Dihydropteroate; 5,6,7,8-Tetrahydromethanopterin; 6-(Hydroxymethyl)-7,8-dihydropterin; 2,5-Diamino-6-(5-phospho-D-ribosylamino)pyrimidin-4(3H)-one; Pyrimidodiazepine; 7,8-Dihydrobiopterin; THF-polyglutamate; 6-Pyruvoyltetrahydropterin; 6-Lactoyl-5,6,7,8-tetrahydropterin; 6-Hydroxymethyl-7,8-dihydropterin diphosphate; 7,8-Dihydroneopterin; 7,8-Dihydroneopterin 3'-triphosphate; Formamidopyrimidine nucleoside triphosphate; 2,5-Diaminopyrimidine nucleoside triphosphate; Molybdopterin; Dihydroneopterin phosphate; Neopterin; 7,8-Dihydromethanopterin; 2,5-Diamino-6-(5'-triphosphoryl-3',4'-trihydroxy-2'-oxopentyl)-amino-4-oxopyrimidine; Biopterin; THF-L-glutamate; 4-Amino-4-deoxychorismate; 4a-Hydroxytetrahydrobiopterin; 7-Cyano-7-carbaguanine; 7-Aminomethyl-7-carbaguanine; Molybdoenzyme molybdenum cofactor; Precursor Z; Tetrahydrosarcinapterin; Adenylated molybdopterin; Guanylyl molybdenum cofactor; 6-Carboxy-5,6,7,8-tetrahydropterin; 7-Carboxy-7-carbaguanine; L-threo-Tetrahydrobiopterin; 4-(beta-D-Ribofuranosyl)aniline 5'-phosphate; N-[(7,8-Dihydropterin-6-yl)methyl]-4-(beta-D-ribofuranosyl)aniline 5'-phosphate; 7,8-Dihydroneopterin 2'-phosphate; 7,8-Dihydroneopterin 2',3'-cyclic phosphate; 5,6,7,8-Tetrahydromonapterin; 7,8-Dihydromonapterin; 7,8-Dihydroxanthopterin; 7,8-Dihydromonapterin 3'-triphosphate; 4-(beta-D-Ribofuranosyl)phenol 5'-phosphate; (8S)-3',8-Cyclo-7,8-dihydroguanosine 5'-triphosphate; Cytidylyl molybdenum cofactor; Thio-molybdenum cofactor; 6-(1'-Hydroxy-2'-oxopropyl)-tetrahydropterin

## Related pathways
  Purine metabolism; Benzoate degradation; Phenylalanine, tyrosine and tryptophan biosynthesis; One carbon pool by folate; Methane metabolism
